L-cysteine biosynthesis in Danaus plexippus plexippus

Class: Amino-acid biosynthesis. Proteins placed by automatic annotation (unreviewed entries).

Other members. Genes: KGM_215780 (A0A212F2K2)
